XMP biosynthesis via de novo pathway in Cryptococcus neoformans H99

Class: Purine metabolism. Proteins placed by automatic annotation (unreviewed entries).

Sub-pathway: XMP from IMP
Step 1 of 1: IMP dehydrogenase (EC 1.1.1.205). Genes: CNAG_00441 (J9VET5)
  IMP + NAD(+) + H2O = XMP + NADH + H(+) [RHEA:11708]
